EMBL GEMs Herbaspirillum chlorophenolicum CPW301: Methionine Metabolism
Organism: Herbaspirillum chlorophenolicum CPW301
13 reactions and 15 genes.
The model file names no subsystems; reactions are grouped by the subsystem or pathway that their identifiers have in BiGG, VMH, KEGG or MetaCyc, so a group may be only a fragment of its pathway.

1. Cystathionine b-lyase (CYSTL), EC 4.4.1.8
   L-Cystathionine + H2O -> L-Homocysteine + Ammonium + Pyruvate  (cytosol)
   Genes: WP_050469235.1 or WP_050470525.1

2. Adenosylhomocysteinase (AHCi), EC 3.3.1.1
   S-Adenosyl-L-homocysteine + H2O <-> Adenosine + L-Homocysteine  (cytosol)
   Genes: WP_050467799.1

3. Methionine synthase (METS), EC 2.1.1.13
   5-Methyltetrahydrofolate + L-Homocysteine -> H+ + L-Methionine + 5,6,7,8-Tetrahydrofolate  (cytosol)
   Genes: WP_050467817.1 or WP_050468211.1

4. Methionine adenosyltransferase (METAT), EC 2.5.1.6
   ATP + H2O + L-Methionine -> S-Adenosyl-L-methionine + Phosphate + Diphosphate  (cytosol)
   Genes: WP_050467798.1

5. Cytosine 5 methyltransferase (CYTOM), EC 2.1.1.37
   S-Adenosyl-L-methionine + Cytosine <-> S-Adenosyl-L-homocysteine + H+ + 5-Methylcytosine  (cytosol)

6. S-adenosylhomocysteine nucleosidase (AHCYSNS), EC 3.2.2.9
   S-Adenosyl-L-homocysteine + H2O -> Adenine + S-Ribosyl-L-homocysteine  (cytosol)
   Genes: WP_050467746.1

7. Methionine oxidation (spontaneous) (METOX1s)
   Hydrogen peroxide + L-Methionine -> H2O + L-Methionine Sulfoxide  (cytosol)
   Genes: none (spontaneous)

8. L-methionine-S-oxide reductase (METSOXR1), EC 1.8.4.14
   L-Methionine Sulfoxide + Reduced thioredoxin -> H2O + L-Methionine + Oxidized thioredoxin  (cytosol)
   Genes: WP_050468183.1 or (WP_050468183.1 and WP_050469112.1)

9. Methionine oxidation 2 (spontaneous) (METOX2s)
   Hydrogen peroxide + L-Methionine -> H2O + L-methionine-R-sulfoxide  (cytosol)
   Genes: none (spontaneous)

10. L-methionine-R-sulfoxide reductase (METSOXR2), EC 1.8.4.14
   L-methionine-R-sulfoxide + Reduced thioredoxin -> H2O + L-Methionine + Oxidized thioredoxin  (cytosol)
   Genes: WP_050466821.1 or WP_050468183.1 or (WP_050466821.1 and WP_050469112.1)

11. METS (METS_1), EC 2.1.1.13
   5-Methyltetrahydrofolate + L-Homocysteine -> L-Methionine + 5,6,7,8-Tetrahydrofolate  (cytosol)
   Genes: WP_050467817.1 or WP_050468211.1

12. Homoserine O trans acetylase (HSERTA), EC 2.3.1.31
   Acetyl-CoA + L-Homoserine <-> CoA + O Acetyl L homoserine  (cytosol)
   Genes: WP_050468704.1 or (WP_050470276.1 and WP_050470277.1)

13. O acetylhomoserine  thiol  lyase (AHSERL2), EC 2.5.1.49
   Hydrogen sulfide + O Acetyl L homoserine -> Acetate + H+ + L-Homocysteine  (cytosol)
   Genes: WP_050468949.1 or WP_050469078.1

Genes: WP_050467799.1, WP_050467746.1, WP_050468949.1, WP_050469078.1, WP_050469235.1, WP_050470525.1, WP_050468704.1, WP_050470276.1, WP_050470277.1, WP_050467798.1, WP_050467817.1, WP_050468211.1, WP_050468183.1, WP_050469112.1, WP_050466821.1